One subsystem of EMBL GEMs Clostridium tepidiprofundi DSM 19306, a genome-scale metabolic model of Clostridium tepidiprofundi DSM 19306: 4 reactions and 6 genes.
The model file names no subsystems; reactions are grouped by the subsystem or pathway that their identifiers have in BiGG, VMH, KEGG or MetaCyc, so a group may be only a fragment of its pathway.

1. N-Acetylneuraminate pyruvate-lyase, EC 2.5.1.56
   N-Acetyl-D-mannosamine + H2O + Phosphoenolpyruvate → N-Acetylneuraminate + Phosphate  (cytosol)
   Genes: WP_066823328.1 or WP_066824207.1

2. Murein polymerizing transglycosylase
   2 Undecaprenyl-diphospho-N-acetylmuramoyl-(N-acetylglucosamine)-L-ala-D-glu-meso-2,6-diaminopimeloyl-D-ala-D-ala [cytosol] → 2 H+ [cytosol] + 2 Undecaprenyl diphosphate [cytosol] + Two linked disacharide pentapeptide murein units (uncrosslinked, middle of chain) [periplasm]
   Genes: WP_066821821.1

3. Murein crosslinking transpeptidase 1A:(A2pm->D-ala) (periplasm)
   Two linked disacharide pentapeptide murein units (uncrosslinked, middle of chain) → D-Alanine + Two disacharide linked murein units, pentapeptide crosslinked tetrapeptide (A2pm->D-ala) (middle of chain)  (periplasm)
   Genes: WP_066822323.1

4. Murein D,D-carboxypeptidase (murein5px4p) (periplasm), EC 3.4.16.4
   H2O + Two disacharide linked murein units, pentapeptide crosslinked tetrapeptide (A2pm->D-ala) (middle of chain) → D-Alanine + Two disacharide linked murein units, tetrapeptide corsslinked tetrapeptide (A2pm->D-ala) (middle of chain)  (periplasm)
   Genes: WP_066823633.1 or WP_066826851.1

Genes: WP_066823328.1, WP_066824207.1, WP_066822323.1, WP_066823633.1, WP_066826851.1, WP_066821821.1

Subsystem: Murein Biosynthesis